Protein lipoylation via endogenous pathway in Streptomyces chartreusis

Class: Protein modification. Proteins placed by automatic annotation (unreviewed entries).

Sub-pathway: protein N(6)-(lipoyl)lysine from octanoyl-[acyl-carrier-protein]
Step 1 of 2: lipoyl(octanoyl) transferase (EC 2.3.1.181). Genes: lipB (HUT05_34865, A0A7H8TF07), lipB (HUT05_36620, A0A7H8TG67)
  octanoyl-[ACP] + L-lysyl-[protein] = N(6)-octanoyl-L-lysyl-[protein] + holo-[ACP] + H(+) [RHEA:17665]
Step 2 of 2: lipoyl synthase (EC 2.8.1.8). Genes: lipA (HUT05_34860, A0A7H8TJ46)
  [[Fe-S] cluster scaffold protein carrying a second [4Fe-4S](2+) cluster] + N(6)-octanoyl-L-lysyl-[protein] + 2 oxidized [2Fe-2S]-[ferredoxin] + 2 S-adenosyl-L-methionine + 4 H(+) = [[Fe-S] cluster scaffold protein] + N(6)-[(R)-dihydrolipoyl]-L-lysyl-[protein] + 4 Fe(3+) + 2 hydrogen sulfide + 2 5'-deoxyadenosine + 2 L-methionine + 2 reduced [2Fe-2S]-[ferredoxin] [RHEA:16585]
